EMBL GEMs Sulfurospirillum deleyianum DSM 6946: Alanine and Aspartate Metabolism
Organism: Sulfurospirillum deleyianum DSM 6946
9 reactions and 11 genes.
The model file names no subsystems; reactions are grouped by the subsystem or pathway that their identifiers have in BiGG, VMH, KEGG or MetaCyc, so a group may be only a fragment of its pathway.

1. Alanine racemase, EC 5.1.1.1
   L-Alanine <=> D-Alanine  (cytosol)
   Genes: WP_012856175.1

2. L-alanine transaminase, EC 2.6.1.2
   2-Oxoglutarate + L-Alanine <=> L-Glutamate + Pyruvate  (cytosol)
   Genes: WP_012855972.1 or WP_012856969.1 or WP_012857407.1

3. Aspartate transaminase, EC 2.6.1.1
   2-Oxoglutarate + L-Aspartate <=> L-Glutamate + Oxaloacetate  (cytosol)
   Genes: WP_012857062.1 or WP_012857407.1

4. L-asparaginase, EC 3.5.1.38
   L-Asparagine + H2O => L-Aspartate + Ammonium  (periplasm)
   Genes: WP_012857765.1 or WP_041666316.1

5. L-asparaginase, EC 3.5.1.38
   L-Asparagine + H2O => L-Aspartate + Ammonium  (cytosol)
   Genes: WP_012857765.1

6. Asparagine synthase (glutamine-hydrolysing), EC 6.3.5.4
   L-Aspartate + ATP + L-Glutamine + H2O => AMP + L-Asparagine + L-Glutamate + H+ + Diphosphate  (cytosol)
   Genes: WP_012857973.1

7. Asparagine synthetase, EC 6.3.1.1
   L-Aspartate + ATP + Ammonium => AMP + L-Asparagine + H+ + Diphosphate  (cytosol)
   Genes: WP_012857765.1

8. L-aspartate oxidase, EC 1.4.3.2
   L-Aspartate + H2O + O2 => Hydrogen peroxide + Ammonium + Oxaloacetate  (cytosol)
   Genes: WP_012856395.1

9. L-aspartase, EC 4.3.1.1
   L-Aspartate => Fumarate + Ammonium  (cytosol)
   Genes: WP_012857767.1 or WP_012857768.1

Genes: WP_012856175.1, WP_012855972.1, WP_012856969.1, WP_012857407.1, WP_012857765.1, WP_041666316.1, WP_012857973.1, WP_012856395.1, WP_012857767.1, WP_012857768.1, WP_012857062.1